Protein biosynthesis > translation initiation > Pre-Initiation Complex (PIC) module > eIF3 mRNA-to-PIC binding complex > component eIF3e
Zea mays, MapMan bin assignment (MapMan store resource 537)

Identifier: 17.3.1.3.5
Parent bin: Protein biosynthesis > translation initiation > Pre-Initiation Complex (PIC) module > eIF3 mRNA-to-PIC binding complex

Genes assigned to this bin (8):
LOC100193141, LOC100277107, LOC100284265, LOC103632748, LOC103636314, LOC103636528, LOC103653751, Zm00001d029828
